MapMan bin: Amino acid metabolism > biosynthesis > shikimate family > shikimate pathway > 5-enolpyruvyl-shikimate 3-phosphate (EPSP) synthase
Species: Cucumis sativus L.
Database: MapMan bin assignment (PLAZA 5.0)
Identifier: 4.1.5.1.5
Parent bin: Amino acid metabolism > biosynthesis > shikimate family > shikimate pathway

Genes assigned to this bin (1):
- CsaV3_3G009780
